A KEGG organism pathway
Organism: Arcobacter roscoffensis (Prokaryotes > Bacteria > Campylobacterota > Arcobacter)
Derived from the reference map by orthology, which does not show that the pathway is active here.

Interactions and regulation (reference wiring, genes placed by orthology):
- NJU99_13640 [glnD] activates NJU99_13595 [glnB]/NJU99_13605 [glnB].
- Hydrogen is linked to NJU99_06235 [hupU] (relation type not given).
- The complex of NJU99_07955 [cheA] + NJU99_00545 [mcp] group (NJU99_00545 [mcp], NJU99_02355 [mcp], NJU99_03755 [mcp], NJU99_04585 [mcp], NJU99_04960 [mcp], NJU99_05505 [mcp], NJU99_05635 [mcp], NJU99_06295 [mcp], NJU99_08230 [mcp], NJU99_08810 [mcp], NJU99_12205 [mcp], NJU99_13145 [mcp], NJU99_14350 [mcp]) + NJU99_02935 [cheW] activates NJU99_07960 [cheY]/NJU99_12130 [cheY], NJU99_07940 [cheB]/NJU99_00765 [cheBR] and NJU99_04130 [cheV]/NJU99_09710 [cheV] by phosphorylation.
- NJU99_07940 [cheB]/NJU99_00765 [cheBR] inhibits NJU99_00545 [mcp] group by demethylation.
- NJU99_07155 [cheR]/NJU99_07950 [cheR]/NJU99_00765 [cheBR] activates NJU99_00545 [mcp] group by methylation.
- AI-2 is linked to NJU99_12950 [luxP] (relation type not given).

Genes:
- NJU99_01205: PstS family phosphate ABC transporter substrate-binding protein [K02040]
- NJU99_13825: Do family serine endopeptidase [K04771; EC 3.4.21.107]
- NJU99_00565: TolC family protein [K07796]
- NJU99_00570: efflux RND transporter periplasmic adaptor subunit [K07798]
- NJU99_00575: CusA/CzcA family heavy metal efflux RND transporter [K07787]
- NJU99_00605: flagellin [K02406]
- NJU99_08765: flagellin [K02406]
- NJU99_11880: flagellin [K02406]
- NJU99_14055: flagellin [K02406]
- NJU99_14060: flagellin [K02406]
- NJU99_14065: flagellin [K02406]
- NJU99_14070: flagellin [K02406]
- NJU99_14075: flagellin [K02406]
- NJU99_14080: flagellin [K02406]
- NJU99_14085: flagellin [K02406]
- NJU99_12055: MotA/TolQ/ExbB proton channel family protein [K02556]
- NJU99_01110: tripartite tricarboxylate transporter permease [K07793]
- NJU99_01115: tripartite tricarboxylate transporter TctB family protein [K07794]
- NJU99_01120: tripartite tricarboxylate transporter substrate-binding protein [K07795]
- dnaA (NJU99_00005): chromosomal replication initiator protein DnaA [K02313]
- NJU99_11900: aldolase/citrate lyase family protein [K01644; EC 4.1.3.34]
- NJU99_11915: aldolase/citrate lyase family protein [K01644; EC 4.1.3.34]
- NJU99_09535: OFA family MFS transporter [K08177]
- NJU99_13430: hypothetical protein [K02282]
- tadA (NJU99_13425): Flp pilus assembly complex ATPase component TadA [K02283; EC 7.4.2.8]
- NJU99_13420: type II secretion system F family protein [K12510]
- NJU99_13415: type II secretion system F family protein [K12511]
- NJU99_13640: HD domain-containing protein [K00990; EC 2.7.7.59]
- NJU99_13595: P-II family nitrogen regulator [K04751]
- NJU99_13605: P-II family nitrogen regulator [K04751]
- glnA (NJU99_12480): type I glutamate--ammonia ligase [K01915; EC 6.3.1.2]
- NJU99_00345: CoA transferase subunit A [K01034; EC 2.8.3.8, 2.8.3.9]
- NJU99_00350: 3-oxoacid CoA-transferase subunit B [K01035; EC 2.8.3.8, 2.8.3.9]
- NJU99_00355: thiolase family protein [K00626; EC 2.3.1.9]
- NJU99_06235: Ni/Fe hydrogenase [K23548; EC 1.12.99.6]
- NJU99_06255: cytochrome b/b6 domain-containing protein [K03620]
- NJU99_07155: hypothetical protein [K00575; EC 2.1.1.80]
- NJU99_07950: protein-glutamate O-methyltransferase CheR [K00575; EC 2.1.1.80]
- NJU99_00765: hypothetical protein [K13924; EC 2.1.1.80, 3.1.1.61]
- NJU99_00545: methyl-accepting chemotaxis protein [K03406]
- NJU99_02355: methyl-accepting chemotaxis protein [K03406]
- NJU99_03755: methyl-accepting chemotaxis protein [K03406]
- NJU99_04585: methyl-accepting chemotaxis protein [K03406]
- NJU99_04960: cache domain-containing protein [K03406]
- NJU99_05505: methyl-accepting chemotaxis protein [K03406]
- NJU99_05635: methyl-accepting chemotaxis protein [K03406]
- NJU99_06295: methyl-accepting chemotaxis protein [K03406]
- NJU99_08230: methyl-accepting chemotaxis protein [K03406]
- NJU99_08810: cache domain-containing protein [K03406]
- NJU99_12205: cache domain-containing protein [K03406]
- NJU99_13145: methyl-accepting chemotaxis protein [K03406]
- NJU99_14350: methyl-accepting chemotaxis protein [K03406]
- NJU99_02935: chemotaxis protein CheW [K03408]
- NJU99_07955: chemotaxis protein CheA [K03407; EC 2.7.13.3]
- NJU99_07960: response regulator [K03413]
- NJU99_12130: response regulator [K03413]
- NJU99_07940: chemotaxis response regulator protein-glutamate methylesterase [K03412; EC 3.1.1.61, 3.5.1.44]
- NJU99_04130: response regulator [K03415]
- NJU99_09710: response regulator [K03415]
- NJU99_12950: substrate-binding domain-containing protein [K10910]
- NJU99_00285: ABC transporter substrate-binding protein [K11688]
- dctP (NJU99_00460): TRAP transporter substrate-binding protein DctP [K11688]
- NJU99_05545: TRAP transporter substrate-binding protein [K11688]
- NJU99_10470: TRAP transporter substrate-binding protein [K11688]
- NJU99_10530: TRAP transporter substrate-binding protein [K11688]
- NJU99_13875: TRAP transporter substrate-binding protein [K11688]
- NJU99_00280: TRAP transporter small permease subunit [K11689]
- NJU99_05550: TRAP transporter small permease [K11689]
- NJU99_10475: TRAP transporter small permease [K11689]
- NJU99_10525: TRAP transporter small permease [K11689]
- NJU99_13880: TRAP transporter small permease [K11689]
- NJU99_00275: TRAP transporter large permease subunit [K11690]
- NJU99_05555: TRAP transporter large permease subunit [K11690]
- NJU99_10480: TRAP transporter large permease subunit [K11690]
- NJU99_10520: TRAP transporter large permease subunit [K11690]
- NJU99_13885: TRAP transporter large permease [K11690]
- NJU99_05685: response regulator [K13815]
- NJU99_14860: glutaminase [K01425; EC 3.5.1.2]
- NJU99_02040: Rieske 2Fe-2S domain-containing protein [K00411; EC 7.1.1.8]
- NJU99_02035: cytochrome bc complex cytochrome b subunit [K00412]
- NJU99_02030: c-type cytochrome [K00413]
- NJU99_03540: c-type cytochrome [K08738]
- NJU99_08605: cytochrome C [K08738]
- ccoN (NJU99_01810): cytochrome-c oxidase, cbb3-type subunit I [K00404; EC 7.1.1.9]
- ccoO (NJU99_01815): cytochrome-c oxidase, cbb3-type subunit II [K00405]
- NJU99_01820: CcoQ/FixQ family Cbb3-type cytochrome c oxidase assembly chaperone [K00407]
- NJU99_01825: c-type cytochrome [K00406]
- NJU99_02455: cytochrome ubiquinol oxidase subunit I [K00425; EC 7.1.1.7]
- NJU99_02450: cytochrome d ubiquinol oxidase subunit II [K00426; EC 7.1.1.7]
- NJU99_03815: TolC family protein [K12340]
- NJU99_03965: TolC family protein [K12340]
- NJU99_05785: TolC family protein [K12340]
- NJU99_09270: TolC family protein [K12340]
- NJU99_13095: TolC family protein [K12340]
- NJU99_13385: TolC family protein [K12340]
- NJU99_11140: polysaccharide export protein [K01991]
- NJU99_00165: low molecular weight phosphotyrosine protein phosphatase [K25307; EC 3.1.3.48]
- NJU99_11145: polysaccharide biosynthesis tyrosine autokinase [K16692; EC 2.7.10.3]
- NJU99_00435: response regulator
- NJU99_04305: SLBB domain-containing protein

This pathway is Two-component system - Arcobacter roscoffensis.
KEGG pathway aros02020
Class: Environmental Information Processing > Signal transduction
